Aromatic Compound degradation in Microbacterium indicum DSM 19969
Subsystem of EMBL GEMs Microbacterium indicum DSM 19969, a genome-scale metabolic model of Microbacterium indicum DSM 19969. It holds 4 reactions and 1 gene.
The model file names no subsystems; reactions are grouped by the subsystem or pathway that their identifiers have in BiGG, VMH, KEGG or MetaCyc, so a group may be only a fragment of its pathway.

- CoA + 4 H+ + O-Succinylbenzoyl-CoA <-> Succinyl-CoA + Benzoyl-CoA in the cytosol. Benzoylsuccinyl-CoA thiolase, no gene assigned.
- 4 H+ + Succinyl-CoA + Benzoate <-> Succinate + Benzoyl-CoA in the cytosol. Succinyl:benzoate CoA transferase, no gene assigned.
- NAD+ + Benzyl alcohol <-> H+ + NADH + Benzaldehyde in the cytosol. Benzyl alcohol dehydrogenase (EC 1.1.1.90), encoded by WP_029149639.1.
- H2O + NAD+ + Benzaldehyde -> 2 H+ + NADH + Benzoate in the cytosol. Benzaldehyde dehydrogenase (EC 1.2.1.29), no gene assigned.